A KEGG organism pathway
Organism: Mycteria americana (wood stork) (Eukaryotes > Animals > Birds > other Neoaves)
Genes are placed on KEGG's reference pathway by orthology. The organism may not use every step.
Only part of this genome's gene assignments is listed here.

[Reaction sequence 1]
1) (25S)-3alpha,7alpha,12alpha-Trihydroxy-5beta-cholestan-26-oyl-CoA => (24E)-3alpha,7alpha,12alpha-Trihydroxy-5beta-cholest-24-enoyl-CoA. (25S)-3alpha,7alpha,12alpha-Trihydroxy-5beta-cholestan-26-oyl-CoA + Acceptor <=> (24E)-3alpha,7alpha,12alpha-Trihydroxy-5beta-cholest-24-enoyl-CoA + Reduced acceptor (R08735, EC 1.17.99.3). Catalysed by 3alpha,7alpha,12alpha-trihydroxy-5beta-cholestanoyl-CoA 24-hydroxylase: ACOX2 (142415702).
2) (24E)-3alpha,7alpha,12alpha-Trihydroxy-5beta-cholest-24-enoyl-CoA => (24R,25R)-3alpha,7alpha,12alpha,24-Tetrahydroxy-5beta-cholestanoyl-CoA. (24R,25R)-3alpha,7alpha,12alpha,24-Tetrahydroxy-5beta-cholestanoyl-CoA <=> (24E)-3alpha,7alpha,12alpha-Trihydroxy-5beta-cholest-24-enoyl-CoA + H2O (R04813, EC 4.2.1.107). Catalysed by (3R)-3-hydroxyacyl-CoA dehydrogenase / 3a,7a,12a-trihydroxy-5b-cholest-24-enoyl-CoA hydratase / enoyl-CoA hydratase 2: HSD17B4 (142421974).
3) (24R,25R)-3alpha,7alpha,12alpha,24-Tetrahydroxy-5beta-cholestanoyl-CoA => 3alpha,7alpha,12alpha-Trihydroxy-5beta-24-oxocholestanoyl-CoA. (24R,25R)-3alpha,7alpha,12alpha,24-Tetrahydroxy-5beta-cholestanoyl-CoA + NAD+ <=> 3alpha,7alpha,12alpha-Trihydroxy-5beta-24-oxocholestanoyl-CoA + NADH + H+ (R04812, EC 1.1.1.-). Catalysed by (3R)-3-hydroxyacyl-CoA dehydrogenase / 3a,7a,12a-trihydroxy-5b-cholest-24-enoyl-CoA hydratase / enoyl-CoA hydratase 2: HSD17B4.
4) 3alpha,7alpha,12alpha-Trihydroxy-5beta-24-oxocholestanoyl-CoA => Choloyl-CoA. Propanoyl-CoA + Choloyl-CoA <=> CoA + 3alpha,7alpha,12alpha-Trihydroxy-5beta-24-oxocholestanoyl-CoA (R03719, EC 2.3.1.176). Catalysed by sterol carrier protein 2: SCP2 (142412885).
5) New starting compound: (25S)-3alpha,7alpha-Dihydroxy-5beta-cholestanoyl-CoA => (24E)-3alpha,7alpha-Dihydroxy-5beta-cholest-24-enoyl-CoA. (25S)-3alpha,7alpha-Dihydroxy-5beta-cholestanoyl-CoA + Acceptor <=> (24E)-3alpha,7alpha-Dihydroxy-5beta-cholest-24-enoyl-CoA + Reduced acceptor (R08740, EC 1.17.99.3). Catalysed by 3alpha,7alpha,12alpha-trihydroxy-5beta-cholestanoyl-CoA 24-hydroxylase: ACOX2.
6) (24E)-3alpha,7alpha-Dihydroxy-5beta-cholest-24-enoyl-CoA => (24R,25R)-3alpha,7alpha,24-Trihydroxy-5beta-cholestanoyl-CoA. (24E)-3alpha,7alpha-Dihydroxy-5beta-cholest-24-enoyl-CoA + H2O <=> (24R,25R)-3alpha,7alpha,24-Trihydroxy-5beta-cholestanoyl-CoA (R04809, EC 4.2.1.107). Catalysed by (3R)-3-hydroxyacyl-CoA dehydrogenase / 3a,7a,12a-trihydroxy-5b-cholest-24-enoyl-CoA hydratase / enoyl-CoA hydratase 2: HSD17B4.
7) (24R,25R)-3alpha,7alpha,24-Trihydroxy-5beta-cholestanoyl-CoA => 3alpha,7alpha-Dihydroxy-5beta-24-oxocholestanoyl-CoA. (24R,25R)-3alpha,7alpha,24-Trihydroxy-5beta-cholestanoyl-CoA + NAD+ <=> 3alpha,7alpha-Dihydroxy-5beta-24-oxocholestanoyl-CoA + NADH + H+ (R04810, EC 1.1.1.-). Catalysed by (3R)-3-hydroxyacyl-CoA dehydrogenase / 3a,7a,12a-trihydroxy-5b-cholest-24-enoyl-CoA hydratase / enoyl-CoA hydratase 2: HSD17B4.
8) 3alpha,7alpha-Dihydroxy-5beta-24-oxocholestanoyl-CoA => Chenodeoxycholoyl-CoA. Propanoyl-CoA + Chenodeoxycholoyl-CoA <=> CoA + 3alpha,7alpha-Dihydroxy-5beta-24-oxocholestanoyl-CoA (R04811, EC 2.3.1.176). Catalysed by sterol carrier protein 2: SCP2.

[Reaction sequence 2 (genes listed for only part of it)]
1) Cholesterol => 7alpha-Hydroxycholesterol. Cholesterol + Oxygen + [Reduced NADPH---hemoprotein reductase] <=> 7alpha-Hydroxycholesterol + [Oxidized NADPH---hemoprotein reductase] + H2O (R01463, EC 1.14.14.23). Catalysed by cholesterol 7alpha-monooxygenase: CYP7A1 (142406781).
2) 7alpha-Hydroxycholesterol => 7alpha-Hydroxycholest-4-en-3-one. 7alpha-Hydroxycholesterol + NAD+ <=> 7alpha-Hydroxycholest-4-en-3-one + NADH + H+ (R04263, EC 1.1.1.181). Catalysed by cholest-5-ene-3beta,7alpha-diol 3beta-dehydrogenase: HSD3B7 (142404208), 142417577.
3) 7alpha-Hydroxycholest-4-en-3-one => 4-Cholesten-7alpha,12alpha-diol-3-one. 7alpha-Hydroxycholest-4-en-3-one + [Reduced NADPH---hemoprotein reductase] + Oxygen <=> 4-Cholesten-7alpha,12alpha-diol-3-one + [Oxidized NADPH---hemoprotein reductase] + H2O (R04826, EC 1.14.14.139). Catalysed by sterol 12-alpha-hydroxylase: CYP8B1 (142406548).
4) 4-Cholesten-7alpha,12alpha-diol-3-one => 7alpha,12alpha-Dihydroxy-5beta-cholestan-3-one. 7alpha,12alpha-Dihydroxy-5beta-cholestan-3-one + NADP+ <=> 4-Cholesten-7alpha,12alpha-diol-3-one + NADPH + H+ (R04823, EC 1.3.1.3). Catalysed by 3-oxo-5-beta-steroid 4-dehydrogenase: AKR1D1 (142404706).
5) 7alpha,12alpha-Dihydroxy-5beta-cholestan-3-one => 3alpha,7alpha,12alpha-Trihydroxy-5beta-cholestane. Reaction R04824 or R04825.
6) 3alpha,7alpha,12alpha-Trihydroxy-5beta-cholestane => 3alpha,7alpha,12alpha,26-Tetrahydroxy-5beta-cholestane. 3alpha,7alpha,12alpha-Trihydroxy-5beta-cholestane + Oxygen + 2 H+ + 2 Reduced adrenal ferredoxin <=> 3alpha,7alpha,12alpha,26-Tetrahydroxy-5beta-cholestane + H2O + 2 Oxidized adrenal ferredoxin (R04807, EC 1.14.15.15). Catalysed by cholestanetriol 26-monooxygenase: CYP27A1 (142414563).
7) 3alpha,7alpha,12alpha,26-Tetrahydroxy-5beta-cholestane <=> 3alpha,7alpha,12alpha-Trihydroxy-5beta-cholestan-26-al (R08759, EC 1.14.15.15). Catalysed by cholestanetriol 26-monooxygenase: CYP27A1.
8) 3alpha,7alpha,12alpha-Trihydroxy-5beta-cholestan-26-al => 3alpha,7alpha,12alpha-Trihydroxy-5beta-cholestanoate. 3alpha,7alpha,12alpha-Trihydroxy-5beta-cholestan-26-al + Oxygen + 2 H+ + 2 Reduced adrenal ferredoxin <=> 3alpha,7alpha,12alpha-Trihydroxy-5beta-cholestanoate + H2O + 2 Oxidized adrenal ferredoxin (R08761, EC 1.14.15.15). Catalysed by cholestanetriol 26-monooxygenase: CYP27A1.
9) 3alpha,7alpha,12alpha-Trihydroxy-5beta-cholestanoate => (25R)-3alpha,7alpha,12alpha-Trihydroxy-5beta-cholestan-26-oyl-CoA. Reaction R08733.
10) (25R)-3alpha,7alpha,12alpha-Trihydroxy-5beta-cholestan-26-oyl-CoA <=> (25S)-3alpha,7alpha,12alpha-Trihydroxy-5beta-cholestan-26-oyl-CoA (R08734, EC 5.1.99.4). Catalysed by alpha-methylacyl-CoA racemase: AMACR (142421896).
11) (25S)-3alpha,7alpha,12alpha-Trihydroxy-5beta-cholestan-26-oyl-CoA => (24E)-3alpha,7alpha,12alpha-Trihydroxy-5beta-cholest-24-enoyl-CoA. Reaction R08735 (ACOX2), as in step 1 of reaction sequence 1.
12) (24E)-3alpha,7alpha,12alpha-Trihydroxy-5beta-cholest-24-enoyl-CoA => (24R,25R)-3alpha,7alpha,12alpha,24-Tetrahydroxy-5beta-cholestanoyl-CoA. Reaction R04813 (HSD17B4), as in step 2 of reaction sequence 1.
13) (24R,25R)-3alpha,7alpha,12alpha,24-Tetrahydroxy-5beta-cholestanoyl-CoA => 3alpha,7alpha,12alpha-Trihydroxy-5beta-24-oxocholestanoyl-CoA. Reaction R04812 (HSD17B4), as in step 3 of reaction sequence 1.
14) 3alpha,7alpha,12alpha-Trihydroxy-5beta-24-oxocholestanoyl-CoA => Choloyl-CoA. Reaction R03719 (SCP2), as in step 4 of reaction sequence 1.
15) Choloyl-CoA => Cholic acid. Choloyl-CoA + H2O <=> Cholic acid + CoA (R07296, EC 3.1.2.27). Catalysed by bile acid-CoA:amino acid N-acyltransferase: 142410003; acyl-CoA thioesterase 8: ACOT8 (142416789).
16) From the product of step 2: 7alpha-Hydroxycholest-4-en-3-one => 7alpha-Hydroxy-5beta-cholestan-3-one. 7alpha-Hydroxy-5beta-cholestan-3-one + NADP+ <=> 7alpha-Hydroxycholest-4-en-3-one + NADPH + H+ (R04817, EC 1.3.1.3). Catalysed by 3-oxo-5-beta-steroid 4-dehydrogenase: AKR1D1.
17) 7alpha-Hydroxy-5beta-cholestan-3-one => 3alpha,7alpha-Dihydroxy-5beta-cholestane. Reaction R04818 or R04819.
18) 3alpha,7alpha-Dihydroxy-5beta-cholestane => 3alpha,7alpha,26-Trihydroxy-5beta-cholestane. 3alpha,7alpha-Dihydroxy-5beta-cholestane + Oxygen + 2 H+ + 2 Reduced adrenal ferredoxin <=> 3alpha,7alpha,26-Trihydroxy-5beta-cholestane + H2O + 2 Oxidized adrenal ferredoxin (R04806, EC 1.14.15.15). Catalysed by cholestanetriol 26-monooxygenase: CYP27A1.
19) 3alpha,7alpha,26-Trihydroxy-5beta-cholestane <=> 3alpha,7alpha-Dihydroxy-5beta-cholestan-26-al (R08758, EC 1.14.15.15). Catalysed by cholestanetriol 26-monooxygenase: CYP27A1.
20) 3alpha,7alpha-Dihydroxy-5beta-cholestan-26-al => 3alpha,7alpha-Dihydroxy-5beta-cholestanate. 3alpha,7alpha-Dihydroxy-5beta-cholestan-26-al + Oxygen + 2 H+ + 2 Reduced adrenal ferredoxin <=> 3alpha,7alpha-Dihydroxy-5beta-cholestanate + H2O + 2 Oxidized adrenal ferredoxin (R08760, EC 1.14.15.15). Catalysed by cholestanetriol 26-monooxygenase: CYP27A1.
21) 3alpha,7alpha-Dihydroxy-5beta-cholestanate => (25R)-3alpha,7alpha-Dihydroxy-5beta-cholestanoyl-CoA. Reaction R08738.
22) (25R)-3alpha,7alpha-Dihydroxy-5beta-cholestanoyl-CoA <=> (25S)-3alpha,7alpha-Dihydroxy-5beta-cholestanoyl-CoA (R08739, EC 5.1.99.4). Catalysed by alpha-methylacyl-CoA racemase: AMACR.
23) (25S)-3alpha,7alpha-Dihydroxy-5beta-cholestanoyl-CoA => (24E)-3alpha,7alpha-Dihydroxy-5beta-cholest-24-enoyl-CoA. Reaction R08740 (ACOX2), as in step 5 of reaction sequence 1.
24) (24E)-3alpha,7alpha-Dihydroxy-5beta-cholest-24-enoyl-CoA => (24R,25R)-3alpha,7alpha,24-Trihydroxy-5beta-cholestanoyl-CoA. Reaction R04809 (HSD17B4), as in step 6 of reaction sequence 1.
25) (24R,25R)-3alpha,7alpha,24-Trihydroxy-5beta-cholestanoyl-CoA => 3alpha,7alpha-Dihydroxy-5beta-24-oxocholestanoyl-CoA. Reaction R04810 (HSD17B4), as in step 7 of reaction sequence 1.
26) 3alpha,7alpha-Dihydroxy-5beta-24-oxocholestanoyl-CoA => Chenodeoxycholoyl-CoA. Reaction R04811 (SCP2), as in step 8 of reaction sequence 1.
27) Chenodeoxycholoyl-CoA => Chenodeoxycholate. Chenodeoxycholate + CoA <=> Chenodeoxycholoyl-CoA + H2O (R03974, EC 3.1.2.27). Catalysed by bile acid-CoA:amino acid N-acyltransferase: 142410003; acyl-CoA thioesterase 8: ACOT8.

[Reaction sequence 3 (genes listed for only part of it)]
1) Cholic acid => Choloyl-CoA. Reaction R02794.
2) Choloyl-CoA => Taurocholate. Choloyl-CoA + Taurine <=> CoA + Taurocholate (R03720, EC 2.3.1.65). Catalysed by bile acid-CoA:amino acid N-acyltransferase: 142410003.
3) From the product of step 1: Choloyl-CoA => Glycocholate. Choloyl-CoA + Glycine <=> CoA + Glycocholate (R03718, EC 2.3.1.65). Catalysed by bile acid-CoA:amino acid N-acyltransferase: 142410003.

[Further reactions]
* Cholesterol => Cerebrosterol. Cholesterol + [Reduced NADPH---hemoprotein reductase] + Oxygen <=> Cerebrosterol + [Oxidized NADPH---hemoprotein reductase] + H2O (R07207, EC 1.14.14.25). Catalysed by cholesterol 24-hydroxylase: CYP46A1 (142410651).
* Cerebrosterol => (24S)-Cholest-5-ene-3beta,7alpha,24-triol. Cerebrosterol + [Reduced NADPH---hemoprotein reductase] + Oxygen <=> (24S)-Cholest-5-ene-3beta,7alpha,24-triol + [Oxidized NADPH---hemoprotein reductase] + H2O (R07208, EC 1.14.14.26). Catalysed by 24-hydroxycholesterol 7alpha-hydroxylase: CYP39A1 (142407615).
* (24S)-Cholest-5-ene-3beta,7alpha,24-triol => 7alpha,24-Dihydroxy-4-cholesten-3-one. (24S)-Cholest-5-ene-3beta,7alpha,24-triol + NAD+ <=> 7alpha,24-Dihydroxy-4-cholesten-3-one + NADH + H+ (R08721, EC 1.1.1.181). Catalysed by cholest-5-ene-3beta,7alpha-diol 3beta-dehydrogenase: HSD3B7, 142417577.
* Cholesterol => 25-Hydroxycholesterol. Cholesterol + Reduced acceptor + Oxygen <=> 25-Hydroxycholesterol + Acceptor + H2O (R07218, EC 1.14.99.38). Catalysed by cholesterol 25-hydroxylase: CH25H (142411264).
* 25-Hydroxycholesterol => Cholest-5-ene-3beta,7alpha,25-triol. 25-Hydroxycholesterol + [Reduced NADPH---hemoprotein reductase] + Oxygen <=> Cholest-5-ene-3beta,7alpha,25-triol + [Oxidized NADPH---hemoprotein reductase] + H2O (R07209, EC 1.14.14.29). Catalysed by 25/26-hydroxycholesterol 7alpha-hydroxylase: CYP7B1 (142406171).
* Cholest-5-ene-3beta,7alpha,25-triol => 7alpha,25-Dihydroxy-4-cholesten-3-one. Cholest-5-ene-3beta,7alpha,25-triol + NAD+ <=> 7alpha,25-Dihydroxy-4-cholesten-3-one + NADH + H+ (R08723, EC 1.1.1.181). Catalysed by cholest-5-ene-3beta,7alpha-diol 3beta-dehydrogenase: HSD3B7, 142417577.
* Cholesterol => Cholest-5-ene-3beta,26-diol. Cholesterol + Oxygen + 2 H+ + 2 Reduced adrenal ferredoxin <=> Cholest-5-ene-3beta,26-diol + H2O + 2 Oxidized adrenal ferredoxin (R08505, EC 1.14.15.15). Catalysed by cholestanetriol 26-monooxygenase: CYP27A1.
* Cholest-5-ene-3beta,26-diol => 7alpha,27-Dihydroxycholesterol. Cholest-5-ene-3beta,26-diol + [Reduced NADPH---hemoprotein reductase] + Oxygen <=> 7alpha,27-Dihydroxycholesterol + [Oxidized NADPH---hemoprotein reductase] + H2O (R07372, EC 1.14.14.23, 1.14.14.29). Catalysed by cholesterol 7alpha-monooxygenase: CYP7A1; 25/26-hydroxycholesterol 7alpha-hydroxylase: CYP7B1.
* 7alpha,27-Dihydroxycholesterol => 7alpha,26-Dihydroxy-4-cholesten-3-one. 7alpha,27-Dihydroxycholesterol + NAD+ <=> 7alpha,26-Dihydroxy-4-cholesten-3-one + NADH + H+ (R08724, EC 1.1.1.181). Catalysed by cholest-5-ene-3beta,7alpha-diol 3beta-dehydrogenase: HSD3B7, 142417577.
* 3beta-Hydroxy-5-cholestenoate => 3beta,7alpha-Dihydroxy-5-cholestenoate. 3beta-Hydroxy-5-cholestenoate + Oxygen + NADPH + H+ <=> 3beta,7alpha-Dihydroxy-5-cholestenoate + NADP+ + H2O (R08727, EC 1.14.14.29). Catalysed by 25/26-hydroxycholesterol 7alpha-hydroxylase: CYP7B1.
* 3beta,7alpha-Dihydroxy-5-cholestenoate => 7alpha-Hydroxy-3-oxo-4-cholestenoate. 3beta,7alpha-Dihydroxy-5-cholestenoate + NAD+ <=> 7alpha-Hydroxy-3-oxo-4-cholestenoate + NADH + H+ (R08728, EC 1.1.1.181). Catalysed by cholest-5-ene-3beta,7alpha-diol 3beta-dehydrogenase: HSD3B7, 142417577.
* 3alpha,7alpha-Dihydroxy-5beta-cholestane => 3alpha,7alpha,12alpha-Trihydroxy-5beta-cholestane. 3alpha,7alpha-Dihydroxy-5beta-cholestane + [Reduced NADPH---hemoprotein reductase] + Oxygen <=> 3alpha,7alpha,12alpha-Trihydroxy-5beta-cholestane + [Oxidized NADPH---hemoprotein reductase] + H2O (R07204, EC 1.14.14.139). Catalysed by sterol 12-alpha-hydroxylase: CYP8B1.
* Glycine + Chenodeoxycholoyl-CoA => Glycochenodeoxycholate. Chenodeoxycholoyl-CoA + Glycine <=> Glycochenodeoxycholate + CoA (R08744, EC 2.3.1.65). Catalysed by bile acid-CoA:amino acid N-acyltransferase: 142410003.
* Taurine + Chenodeoxycholoyl-CoA => Taurochenodeoxycholate. Chenodeoxycholoyl-CoA + Taurine <=> Taurochenodeoxycholate + CoA (R08745, EC 2.3.1.65). Catalysed by bile acid-CoA:amino acid N-acyltransferase: 142410003.

This pathway is Primary bile acid biosynthesis - Mycteria americana (wood stork).
KEGG pathway mame00120
Class: Metabolism > Lipid metabolism

[Modules complete in this genome]
* beta-Oxidation, peroxisome, tri/dihydroxycholestanoyl-CoA => choloyl/chenodeoxycholoyl-CoA (M00862)
